A KEGG organism pathway
Organism: Azoarcus sp. DD4 (Prokaryotes > Bacteria > Betaproteobacteria > Azoarcus)
Projected from a reference pathway through KEGG orthologs, so not all of it need apply to this organism.

Reaction sequence 1:
1. Phosphatidate => CDP-diacylglycerol. CTP + Phosphatidate <=> Diphosphate + CDP-diacylglycerol (R01799, EC 2.7.7.41). Catalysed by phosphatidate cytidylyltransferase: CJ010_04250, CJ010_12485.
2. CDP-diacylglycerol => Phosphatidylserine. CDP-diacylglycerol + L-Serine <=> CMP + Phosphatidylserine (R01800, EC 2.7.8.8). Catalysed by CDP-diacylglycerol---serine O-phosphatidyltransferase: pssA (CJ010_19465).
3. Phosphatidylserine => Phosphatidylethanolamine. Phosphatidylserine <=> Phosphatidylethanolamine + CO2 (R02055, EC 4.1.1.65). Catalysed by phosphatidylserine decarboxylase: psd (CJ010_21510).

Further reactions:
  1,2-Diacyl-sn-glycerol => Phosphatidate. ATP + 1,2-Diacyl-sn-glycerol <=> ADP + Phosphatidate (R02240, EC 2.7.1.107). Catalysed by diacylglycerol kinase (ATP): CJ010_05210.
  Phosphatidylcholine => 1-Acyl-sn-glycero-3-phosphocholine. Phosphatidylcholine + H2O <=> 1-Acyl-sn-glycero-3-phosphocholine + Fatty acid (R01315, EC 3.1.1.4). Catalysed by phospholipase A1/A2: CJ010_19765.
  Phosphatidylcholine => 2-Acyl-sn-glycero-3-phosphocholine. Phosphatidylcholine + H2O <=> 2-Acyl-sn-glycero-3-phosphocholine + Fatty acid (R01316, EC 3.1.1.32). Catalysed by phospholipase A1/A2: CJ010_19765.
  sn-Glycero-3-phosphocholine => sn-Glycerol 3-phosphate + Choline. sn-Glycero-3-phosphocholine + H2O <=> Choline + sn-Glycerol 3-phosphate (R01030, EC 3.1.4.46). Catalysed by glycerophosphoryl diester phosphodiesterase: CJ010_06110, CJ010_17825.
  sn-Glycerol 3-phosphate <=> Glycerone phosphate. sn-Glycerol 3-phosphate + NAD+ <=> Glycerone phosphate + NADH + H+ (R00842, EC 1.1.1.94). Catalysed by glycerol-3-phosphate dehydrogenase (NAD(P)+): CJ010_17660.
  1-Acyl-sn-glycerol 3-phosphate => Phosphatidate. Phosphatidate + CoA <=> 1-Acyl-sn-glycerol 3-phosphate + Acyl-CoA (R02241, EC 2.3.1.51). Catalysed by 1-acyl-sn-glycerol-3-phosphate acyltransferase: CJ010_04840, CJ010_05185.
  sn-Glycerol 3-phosphate <=> Glycerone phosphate. sn-Glycerol 3-phosphate + NADP+ <=> Glycerone phosphate + NADPH + H+ (R00844, EC 1.1.1.94). Catalysed by glycerol-3-phosphate dehydrogenase (NAD(P)+): CJ010_17660.
  sn-Glycerol 3-phosphate <=> Glycerone phosphate. sn-Glycerol 3-phosphate + FAD <=> Glycerone phosphate + FADH2 (R00848, EC 1.1.5.3). Catalysed by glycerol-3-phosphate dehydrogenase: CJ010_17310; glycerol-3-phosphate dehydrogenase subunit C: CJ010_00365, CJ010_17390, CJ010_04080.
  sn-Glycerol 3-phosphate => 1-Acyl-sn-glycerol 3-phosphate. Acyl phosphate + sn-Glycerol 3-phosphate <=> 1-Acyl-sn-glycerol 3-phosphate + Orthophosphate (R12241, EC 2.3.1.275). Catalysed by acyl phosphate:glycerol-3-phosphate acyltransferase: CJ010_19830.
  Phosphatidylserine => 2-Acyl-sn-glycero-3-phosphoserine. Phosphatidylserine + H2O <=> 2-Acyl-sn-glycero-3-phosphoserine + Fatty acid (R04034, EC 3.1.1.32). Catalysed by phospholipase A1/A2: CJ010_19765.
  Ethanolamine <=> Acetaldehyde. Ethanolamine <=> Acetaldehyde + Ammonia (R00749, EC 4.3.1.7). Catalysed by ethanolamine ammonia-lyase large subunit: CJ010_22195; ethanolamine ammonia-lyase small subunit: CJ010_22200.
  Phosphatidylethanolamine => 1-Acyl-sn-glycero-3-phosphoethanolamine. Phosphatidylethanolamine + H2O <=> 1-Acyl-sn-glycero-3-phosphoethanolamine + Fatty acid (R02053, EC 3.1.1.4). Catalysed by phospholipase A1/A2: CJ010_19765.
  sn-Glycero-3-phosphoethanolamine => Ethanolamine + sn-Glycerol 3-phosphate. sn-Glycero-3-phosphoethanolamine + H2O <=> Ethanolamine + sn-Glycerol 3-phosphate (R01470, EC 3.1.4.46). Catalysed by glycerophosphoryl diester phosphodiesterase: CJ010_06110, CJ010_17825.
  Phosphatidylethanolamine => 2-Acyl-sn-glycero-3-phosphoethanolamine. Phosphatidylethanolamine + H2O <=> 2-Acyl-sn-glycero-3-phosphoethanolamine + Fatty acid (R02054, EC 3.1.1.32). Catalysed by phospholipase A1/A2: CJ010_19765.
  2-Acyl-sn-glycero-3-phosphoethanolamine => Phosphatidylethanolamine. Acyl-[acyl-carrier protein] + 2-Acyl-sn-glycero-3-phosphoethanolamine <=> Acyl-carrier protein + Phosphatidylethanolamine (R04864, EC 2.3.1.40). Catalysed by acyl-[acyl-carrier-protein]-phospholipid O-acyltransferase / long-chain-fatty-acid--[acyl-carrier-protein] ligase: CJ010_01040.
  CDP-diacylglycerol => Phosphatidylglycerophosphate. CDP-diacylglycerol + sn-Glycerol 3-phosphate <=> CMP + Phosphatidylglycerophosphate (R01801, EC 2.7.8.5). Catalysed by CDP-diacylglycerol---glycerol-3-phosphate 3-phosphatidyltransferase: CJ010_04225, pgsA (CJ010_10290).
  Phosphatidylglycerophosphate => Phosphatidylglycerol. Phosphatidylglycerophosphate + H2O <=> Phosphatidylglycerol + Orthophosphate (R02029, EC 3.1.3.27). Catalysed by phosphatidylglycerophosphatase A: CJ010_03415.
  CDP-diacylglycerol + Phosphatidylglycerol => Cardiolipin. Phosphatidylglycerol + CDP-diacylglycerol <=> Cardiolipin + CMP (R02030, EC 2.7.8.41). Catalysed by cardiolipin synthase (CMP-forming): pgsA.
  Phosphatidylglycerol => Cardiolipin. 2 Phosphatidylglycerol <=> Cardiolipin + Glycerol (R07390, EC 2.7.8.-). Catalysed by cardiolipin synthase A/B: CJ010_04615, cls (CJ010_11445).

The pathway described above: Glycerophospholipid metabolism - Azoarcus sp. DD4
KEGG pathway azr00564
Class: Metabolism > Lipid metabolism

Modules complete in this genome:
  Phosphatidylethanolamine (PE) biosynthesis, PA => PS => PE (M00093)
